Organism: Yarrowia lipolytica CLIB122. Proteins placed by automatic annotation (unreviewed entries).

Sub-pathway: myo-inositol from D-glucose 6-phosphate
Step 1 of 2: inositol-3-phosphate synthase (EC 5.5.1.4). Genes: YALI0_B04312g (Q6CFS3)
  D-glucose 6-phosphate = 1D-myo-inositol 3-phosphate [RHEA:10716]
Step 2 of 2: inositol-phosphate phosphatase (EC 3.1.3.25). Genes: YALI0_D04378g (Q6CAB0)
  a myo-inositol phosphate + H2O = myo-inositol + phosphate [RHEA:24056]

Pathway: myo-inositol biosynthesis (polyol metabolism) in Yarrowia lipolytica CLIB122.
